MapMan bin: Vesicle trafficking > endocytic trafficking > Retromer-mediated protein recycling > BLOC-1 regulatory complex
Species: Lactuca sativa
Database: MapMan bin assignment (PLAZA 5.0)
Identifier: 22.4.2.4
Parent bin: Vesicle trafficking > endocytic trafficking > Retromer-mediated protein recycling
Child terms with annotated genes: Vesicle trafficking > endocytic trafficking > Retromer-mediated protein recycling > BLOC-1 regulatory complex > component BLOS1 (1); Vesicle trafficking > endocytic trafficking > Retromer-mediated protein recycling > BLOC-1 regulatory complex > component BLOS2 (2)

Vesicle trafficking > endocytic trafficking > Retromer-mediated protein recycling > BLOC-1 regulatory complex > component BLOS1 (1):
Lsat_1_v5_gn_5_175460

Vesicle trafficking > endocytic trafficking > Retromer-mediated protein recycling > BLOC-1 regulatory complex > component BLOS2 (2):
- Lsat_1_v5_gn_4_173980
- Lsat_1_v5_gn_4_174040
